Photorespiration

Organism: Capsicum annuum
Source: Plant Reactome R-CAN-1119312; GO: photorespiration (GO:0009853)

Inferred computationally, by protein orthology, from the curated rice pathway; names of forms and residue numbers follow that pathway's proteins.

Parent pathway: Metabolism and regulation

Steps (the source gives no order; links and order are inferred where one step's product is used by another):

Reaction 1: glycolate+O2 -> glyoxylate+H2O2
Inputs: glycolate
Outputs: glyoxylate
Compartment: peroxisomal matrix
Enzyme or catalyst: GLO, (S)-2-hydroxy-acid oxidase activity (EC 1.1.3.15)
Where:
  GLO = any of LOC107852026, Homologues of Glycolate oxidase
  Homologues of Glycolate oxidase = any of T459_08176, T459_08178, T459_08179, T459_08174
Next: step 4, step 2

Reaction 2: serine+glyoxylate -> glycine+hydroxypyruvate
Inputs: L-Ser + glyoxylate
Outputs: hydroxypyruvate + Gly
Compartment: peroxisomal matrix
Enzyme or catalyst: T459_31337, L-serine:glyoxylate transaminase activity (EC 2.6.1.45)
Where:
  L-Ser = L-serine
  hydroxypyruvate = 3-hydroxypyruvic acid
  Gly = glycine
Next: step 3

Reaction 3: hydroxypyruvate+NADH -> glycerate+NAD+
Inputs: hydroxypyruvate + NADH
Outputs: glycerate + NAD+
Compartment: peroxisomal matrix
Enzyme or catalyst: T459_32155, hydroxypyruvate reductase (NADH) activity (EC 1.1.1.29)
Where:
  glycerate = D-glyceric acid

Reaction 4: glyoxylate+glutamate -> glycine+alpha-ketoglutarate
Inputs: L-Glu + glyoxylate
Outputs: Gly + 2OG
Compartment: peroxisomal matrix
Enzyme or catalyst: Homologues of GGAT, glycine:2-oxoglutarate transaminase activity (EC 2.6.1.4)
Where:
  L-Glu = L-glutamic acid
  2OG = 2-oxoglutarate(2-)
  Homologues of GGAT = any of T459_27803, T459_21150

Reaction 5: D-ribulose-1,5-bisphosphate+O2 -> 2-phosphoglycolate+3-phosphoglycerate
Inputs: D-ribulose-1,5-bisphosphate + O2
Outputs: 2-phosphoglycolate + 3PG
Compartment: chloroplast
Enzyme or catalyst: RuBisCO, ribulose-bisphosphate carboxylase activity (EC 4.1.1.39)
Where:
  D-ribulose-1,5-bisphosphate = D-ribose 1,5-bisphosphate
  2-phosphoglycolate = 2-phosphoglycolic acid
  3PG = 3-phosphonato-D-glycerate(3-)
  RuBisCO = complex of Homologues of rbcS, T459_23294
  Homologues of rbcS = any of T459_06486, T459_06491, T459_06488, LOC107858580, T459_06494, LOC107868132, T459_06487, T459_06490
Next: step 6

Reaction 6: 2-phosphoglycolate+H2O -> glycolate+phosphate
Inputs: 2-phosphoglycolate + H2O
Outputs: glycolate + phosphate
Compartment: chloroplast
Enzyme or catalyst: Homologues of Phosphoglycolate phosphatase, phosphoglycolate phosphatase activity (EC 3.1.3.18)
Where:
  glycolate = glycolic acid
  Homologues of Phosphoglycolate phosphatase = any of T459_13666, T459_33620

Reaction 7: glycine+5,10-CH2-THF -> serine+THF
Inputs: Gly + 5,10-methylene-THF
Outputs: L-Ser + THF
Compartment: mitochondrial matrix
Where:
  5,10-methylene-THF = (6R)-5,10-methylenetetrahydrofolate(2-)
  THF = (6S)-5,6,7,8-tetrahydrofolate(2-)
Next: step 8

Reaction 8: glycine+NAD+THF -> 5,10-ch2-THF+CO2+NH3+NADH
Inputs: Gly + NAD+ + THF
Outputs: 5,10-methylene-THF + CO2 + NADH + NH3
Compartment: mitochondrial matrix
Enzyme or catalyst: GDC, glycine dehydrogenase (decarboxylating) activity (EC 1.4.4.2)
Where:
  GDC = complex of GDC-H, Homologues of 2-oxoglutarate dehydrogenase, Homologues of GDC-P, LOC107859603
  GDC-H = any of T459_04928, Homologues of GDC-H
  Homologues of GDC-H = any of LOC107872895, LOC107854965
  Homologues of 2-oxoglutarate dehydrogenase = any of T459_31442, T459_31409, T459_15259
  Homologues of GDC-P = any of T459_21274, LOC107850433
Next: step 7

Reaction 9: glycerate+ATP -> 3-phosphoglycerate+ADP
Inputs: glycerate + ATP
Outputs: ADP + 3PG
Compartment: chloroplast

Participating genes (29): LOC107850433, LOC107852026, LOC107854965, LOC107858580, LOC107859603, LOC107868132, LOC107872895, T459_04928, T459_06486, T459_06487, T459_06488, T459_06490, T459_06491, T459_06494, T459_08174, T459_08176, T459_08178, T459_08179, T459_13666, T459_15259, T459_21150, T459_21274, T459_23294, T459_27803, T459_31337, T459_31409, T459_31442, T459_32155, T459_33620